16 > 5 > 1 > 4 > 1
Solanum tuberosum, MapMan bin assignment (Mercator4 v7, UniTato)

Identifier: 16.5.1.4.1
Parent bin: 16 > 5 > 1 > 4

Genes assigned to this bin (1):
- Soltu.DM.01G037620
